# Other glycan degradation - Sphingomonas hengshuiensis
KEGG pathway sphi00511
Organism: Sphingomonas hengshuiensis (Prokaryotes > Bacteria > Alphaproteobacteria > Sphingomonas)
Derived from the reference map by orthology, which does not show that the pathway is active here.
Class: Metabolism > Glycan biosynthesis and metabolism

## Genes
TS85_12045: beta-galactosidase [K01190; EC 3.2.1.23]
TS85_14555: hypothetical protein [K01190; EC 3.2.1.23]
TS85_01510: alpha-L-fucosidase [K01206; EC 3.2.1.51]
TS85_10240: alpha-L-fucosidase [K01206; EC 3.2.1.51]
TS85_14575: alpha-L-fucosidase [K01206; EC 3.2.1.51]
TS85_22810: alpha-L-fucosidase [K01206; EC 3.2.1.51]
TS85_13110: alpha/beta hydrolase [K15923; EC 3.2.1.51]
TS85_14570: alpha/beta hydrolase [K15923; EC 3.2.1.51]
